A KEGG organism pathway
Organism: Dyadobacter endophyticus (Prokaryotes > Bacteria > Bacteroidota > Dyadobacter)
Projected from a reference pathway through KEGG orthologs, so not all of it need apply to this organism.
Only part of this genome's gene assignments is listed here.

[Reaction sequence 1 (genes listed for only part of it)]
1. 5-Phospho-alpha-D-ribose 1-diphosphate <=> 1-(5-Phospho-D-ribosyl)-ATP. 1-(5-Phospho-D-ribosyl)-ATP + Diphosphate <=> ATP + 5-Phospho-alpha-D-ribose 1-diphosphate (R01071, EC 2.4.2.17). Catalysed by ATP phosphoribosyltransferase: hisG (ACN9ML_06895).
2. 1-(5-Phospho-D-ribosyl)-ATP => Phosphoribosyl-AMP. 1-(5-Phospho-D-ribosyl)-ATP + H2O <=> Phosphoribosyl-AMP + Diphosphate (R04035, EC 3.6.1.31). Catalysed by phosphoribosyl-AMP cyclohydrolase / phosphoribosyl-ATP pyrophosphohydrolase: hisIE (ACN9ML_24390).
3. Phosphoribosyl-AMP => 5-(5-Phospho-D-ribosylaminoformimino)-1-(5-phosphoribosyl)-imidazole-4-carboxamide. Phosphoribosyl-AMP + H2O <=> 5-(5-Phospho-D-ribosylaminoformimino)-1-(5-phosphoribosyl)-imidazole-4-carboxamide (R04037, EC 3.5.4.19). Catalysed by phosphoribosyl-AMP cyclohydrolase / phosphoribosyl-ATP pyrophosphohydrolase: hisIE.
4. 5-(5-Phospho-D-ribosylaminoformimino)-1-(5-phosphoribosyl)-imidazole-4-carboxamide => N-(5'-Phospho-D-1'-ribulosylformimino)-5-amino-1-(5''-phospho-D-ribosyl)-4-imidazolecarboxamide. Reaction R04640.
5. N-(5'-Phospho-D-1'-ribulosylformimino)-5-amino-1-(5''-phospho-D-ribosyl)-4-imidazolecarboxamide => D-erythro-1-(Imidazol-4-yl)glycerol 3-phosphate. N-(5'-Phospho-D-1'-ribulosylformimino)-5-amino-1-(5''-phospho-D-ribosyl)-4-imidazolecarboxamide + L-Glutamine <=> D-erythro-1-(Imidazol-4-yl)glycerol 3-phosphate + 1-(5'-Phosphoribosyl)-5-amino-4-imidazolecarboxamide + L-Glutamate (R04558, EC 4.3.2.10). Catalysed by imidazole glycerol-phosphate synthase subunit HisF: hisF (ACN9ML_24385); imidazole glycerol-phosphate synthase subunit HisH: hisH (ACN9ML_24375).
6. D-erythro-1-(Imidazol-4-yl)glycerol 3-phosphate => 3-(Imidazol-4-yl)-2-oxopropyl phosphate. D-erythro-1-(Imidazol-4-yl)glycerol 3-phosphate <=> 3-(Imidazol-4-yl)-2-oxopropyl phosphate + H2O (R03457, EC 4.2.1.19). Catalysed by imidazoleglycerol-phosphate dehydratase / histidinol-phosphatase: hisB (ACN9ML_16970).
7. 3-(Imidazol-4-yl)-2-oxopropyl phosphate <=> L-Histidinol phosphate. Reaction R03243.
8. L-Histidinol phosphate => L-Histidinol. L-Histidinol phosphate + H2O <=> L-Histidinol + Orthophosphate (R03013, EC 3.1.3.15). Catalysed by imidazoleglycerol-phosphate dehydratase / histidinol-phosphatase: hisB.
9. L-Histidinol => L-Histidinal. L-Histidinol + NAD+ <=> L-Histidinal + NADH + H+ (R03012, EC 1.1.1.23). Catalysed by histidinol dehydrogenase: hisD (ACN9ML_06890).
10. L-Histidinal => L-Histidine. L-Histidinal + H2O + NAD+ <=> L-Histidine + NADH + H+ (R01163, EC 1.1.1.23). Catalysed by histidinol dehydrogenase: hisD.

This pathway is Histidine metabolism - Dyadobacter endophyticus.
KEGG pathway dend00340
Class: Metabolism > Amino acid metabolism

[Modules complete in this genome]
* Histidine biosynthesis, PRPP => histidine (M00026)
